MapMan bin: Nutrient uptake > metal homeostasis > copper
Species: Fragaria vesca
Database: MapMan bin assignment (PLAZA 5.0)
Identifier: 25.4.3
Parent bin: Nutrient uptake > metal homeostasis
Child terms with annotated genes: Nutrient uptake > metal homeostasis > copper > regulation (4); Nutrient uptake > metal homeostasis > copper > uptake transport (5)

Nutrient uptake > metal homeostasis > copper > regulation (4):
- FvH4_2g11650
- FvH4_7g22390
- FvH4_4g16910
- FvH4_7g03950

Nutrient uptake > metal homeostasis > copper > uptake transport (5):
- FvH4_2g30830
- FvH4_3g37240
- FvH4_6g12620
- FvH4_6g12630
- FvH4_7g05820
